Organism: Fictibacillus macauensis ZFHKF-1. Proteins placed by automatic annotation (unreviewed entries).

Sub-pathway: L-glutamate 5-semialdehyde from L-ornithine
Step 1 of 1: ornithine aminotransferase (EC 2.6.1.13). Genes: rocD (A374_14495, I8AFZ6)
  a 2-oxocarboxylate + L-ornithine = L-glutamate 5-semialdehyde + an L-alpha-amino acid [RHEA:13877]

Sub-pathway: L-proline from L-glutamate 5-semialdehyde
Step 1 of 1: pyrroline-5-carboxylate reductase (EC 1.5.1.2). Genes: proC (A374_04464, I8ALK4), proC (A374_02659, I8AN22), proC (A374_10875, I8J0G8)
  L-proline + NAD(+) = (S)-1-pyrroline-5-carboxylate + NADH + 2 H(+) [RHEA:14105]
  L-proline + NADP(+) = (S)-1-pyrroline-5-carboxylate + NADPH + 2 H(+) [RHEA:14109]
Step 1 of 1: pyrroline-5-carboxylate reductase (EC 1.5.1.2). Genes: proC (A374_00899, I8ANC6)
  L-proline + NADP(+) = (S)-1-pyrroline-5-carboxylate + NADPH + 2 H(+) [RHEA:14109]
  L-proline + NAD(+) = (S)-1-pyrroline-5-carboxylate + NADH + 2 H(+) [RHEA:14105]

Pathway: L-proline biosynthesis (amino-acid biosynthesis) in Fictibacillus macauensis ZFHKF-1.
